PTPN13: predicted functional interactions
Reactome functional interaction network. Organism: Homo sapiens.

- PTPN13 has a predicted functional interaction (classifier score) with NTRK2 (0.89).